MapMan bin: Redox homeostasis > tocopherol biosynthesis > tocopherol cyclase (VTE1/TC)
Species: Oryza sativa Kitaake
Database: MapMan bin assignment (PLAZA 5.0)
Identifier: 10.6.5
Parent bin: Redox homeostasis > tocopherol biosynthesis

Genes assigned to this bin (1):
- OsKitaake02g122700
